A KEGG organism pathway
Organism: Tateyamaria sp. SN3-11 (Prokaryotes > Bacteria > Alphaproteobacteria > Tateyamaria)
Derived from the reference map by orthology, which does not show that the pathway is active here.
Only part of this genome's gene assignments is listed here.

[Genes]
  ACMHLQ_05635: hypothetical protein [K02651]
  ftsZ (ACMHLQ_20370): cell division protein FtsZ [K03531]
  ftsW (ACMHLQ_20320): peptidoglycan glycosyltransferase [K03588; EC 2.4.99.28]
  ftsA (ACMHLQ_20365): cell division protein FtsA [K03590]
  rseP (ACMHLQ_23595): regulator of sigma E protease [K11749; EC 3.4.24.-]
  ACMHLQ_22580: histidine phosphotransferase family protein [K13588]

The pathway described above: Cell cycle - Caulobacter - Tateyamaria sp. SN3-11
KEGG pathway tate04112
Class: Cellular Processes > Cell growth and death
